RNA biosynthesis > RNA polymerase II-dependent transcription > transcription co-activation > MEDIATOR complex > head module > component MED18
Brassica oleracea, MapMan bin assignment (PLAZA 5.0)

Identifier: 15.3.4.4.1.5
Parent bin: RNA biosynthesis > RNA polymerase II-dependent transcription > transcription co-activation > MEDIATOR complex > head module

Genes assigned to this bin (1):
- BolC4t26735H
